93221.13 (emmamglass/ProbioticsAndWomensHealth): Starch and sucrose metabolism
Organism: Pandoraea pulmonicola
11 reactions and 13 genes.
The model file names no subsystems; reactions are grouped by the subsystem or pathway that their identifiers have in BiGG, VMH, KEGG or MetaCyc, so a group may be only a fragment of its pathway.
Gene identifiers with a prefix, such as deo:CAY53_10930, appear to be sequence matches in KEGG and can belong to other species.

reaction | equation | compartment | EC | gene rule | PMID
rxn38824_c: UDP glucuronic epimerase | UDPglucuronate <-> UDPgalacturonate | cytosol | 5.1.3.6 | deo:CAY53_10930 | -
rxn06403_c: D-Glucoside glucohydrolase | D-Glucoside + H2O <-> ROH + D-Glucose | cytosol | 3.2.1.21 | lxy:O159_27230 or now:GBF35_11770 or ppul:RO07_12055 | -
rxn30442_c: Alpha,Alpha-Trehalase (Vacuolar) | H2O + TRHL <-> 2 D-Glucose | cytosol | 3.2.1.28 | ppul:RO07_22695 | -
rxn33580_c: Cellobiose Glucohydrolase | CELB + H2O <-> 2 beta-D-Glucose | cytosol | 3.2.1.21 | lxy:O159_27230 or now:GBF35_11770 or ppul:RO07_12055 | -
rxn31426_c: 1,4-alpha-D-Glucan:orthophosphate alpha-D-glucosyltransferase | Amylose + Glucose-1-phosphate <-> Starch + Phosphate | cytosol | 2.4.1.1 | ppul:RO07_21250 | -
rxn32595_c: maltose glucohydrolase | Maltose + H2O <-> 2 ALPHA-D-GLUCOSE | cytosol | 3.2.1.20 | dco:SAMEA4475696_1400 | -
rxn28256_c: R06088 | H2O + Sucrose <-> ALPHA-D-GLUCOSE + FRUCTOSE | cytosol | 3.2.1.20, 3.2.1.26, 3.2.1.48 | dco:SAMEA4475696_1400 | -
rxn38344_c: Hexokinase | FRUCTOSE + ATP <-> ADP + H+ + 6-O-phosphonato-beta-D-fructofuranose | cytosol | 2.7.1.1, 2.7.1.4 | ppul:RO07_14480 or micg:GJV80_01630 | -
rxn15226_c: Maltose alpha-D-glucosylmutase | Maltose <-> TRHL | cytosol | 5.4.99.16 | ppul:RO07_21230 | -
rxn38812_c: R06228 | Trehalose 6-phosphate + H2O <-> TRHL + Phosphate | cytosol | 3.1.3.12 | pfib:PI93_014390 or nfa:NFA_4460 | -
rxn35505_c: Udpglucose:D-Glucose-6-Phosphate 1-Alpha-D-Glucosyltransferase, Nucleus | UDP-glucose + 6-O-phosphonato-alpha-D-glucopyranose <-> UDP + Trehalose 6-phosphate | cytosol | 2.4.1.15 | ppul:RO07_22210 | -

Genes: ppul:RO07_14480, micg:GJV80_01630, deo:CAY53_10930, lxy:O159_27230, now:GBF35_11770, ppul:RO07_12055, ppul:RO07_21250, pfib:PI93_014390, nfa:NFA_4460, dco:SAMEA4475696_1400, ppul:RO07_21230, ppul:RO07_22695, ppul:RO07_22210